L-isoleucine biosynthesis in Peptoclostridium acidaminophilum DSM 3953

Class: Amino-acid biosynthesis. Proteins placed by automatic annotation (unreviewed entries).

Sub-pathway: 2-oxobutanoate from L-threonine
Step 1 of 1: threonine ammonia-lyase (EC 4.3.1.19). Genes: tdcB (EAL2_808p07730, W8UC29)
  L-threonine = 2-oxobutanoate + NH4(+) [RHEA:22108]

Sub-pathway: L-isoleucine from 2-oxobutanoate
Step 1 of 4: acetolactate synthase (EC 2.2.1.6). Genes: ilvB1 (EAL2_c00860, W8TC87), ilvB2 (EAL2_c09340, W8TEJ7), ilvH (EAL2_808p00610, W8TIA1), ilvB (EAL2_808p00600, W8TN01)
  2 pyruvate + H(+) = (2S)-2-acetolactate + CO2 [RHEA:25249]
Step 2 of 4: ketol-acid reductoisomerase (NADP(+)) (EC 1.1.1.86); ketol-acid reductoisomerase [NAD(P)(+)] (EC 1.1.1.383). Genes: ilvC2 (EAL2_c00850, W8U5M3)
  (2R)-2,3-dihydroxy-3-methylbutanoate + NADP(+) = (2S)-2-acetolactate + NADPH + H(+) [RHEA:22068]
  (2R,3R)-2,3-dihydroxy-3-methylpentanoate + NADP(+) = (S)-2-ethyl-2-hydroxy-3-oxobutanoate + NADPH + H(+) [RHEA:13493]
Step 3 of 4: dihydroxy-acid dehydratase (EC 4.2.1.9). Genes: ilvD (EAL2_c09330, W8TJ59)
  (2R,3R)-2,3-dihydroxy-3-methylpentanoate = (S)-3-methyl-2-oxopentanoate + H2O [RHEA:27694]
  (2R)-2,3-dihydroxy-3-methylbutanoate = 3-methyl-2-oxobutanoate + H2O [RHEA:24809]
Step 4 of 4: branched-chain-amino-acid transaminase (EC 2.6.1.42). Genes: ilvE3 (EAL2_c15630, W8TG96)
  L-isoleucine + 2-oxoglutarate = (S)-3-methyl-2-oxopentanoate + L-glutamate [RHEA:24801]
  L-leucine + 2-oxoglutarate = 4-methyl-2-oxopentanoate + L-glutamate [RHEA:18321]
  L-valine + 2-oxoglutarate = 3-methyl-2-oxobutanoate + L-glutamate [RHEA:24813]
